Pathway: Phosphotransferase system (PTS) - Pectobacterium sinaloense
KEGG pathway psia02060
Organism: Pectobacterium sinaloense (Prokaryotes > Bacteria > Enterobacteria > Pectobacterium)
Projected from a reference pathway through KEGG orthologs, so not all of it need apply to this organism.
Only part of this genome's gene assignments is listed here.
Class: Environmental Information Processing > Membrane transport

The phosphoenolpyruvate (PEP)-dependent phosphotransferase system (PTS) is a major mechanism used by bacteria for uptake of carbohydrates, particularly hexoses, hexitols, and disaccharides, where the source of energy is from PEP. The PTS consists of two general components, enzyme I (EI) and histidine phosphocarrier protein (HPr), and of membrane-bound sugar specific permeases (enzymes II). Each enzyme II (EII) complex consists of one or two hydrophobic integral membrane domains (domains C and D) and two hydrophilic domains (domains A and B). EII complexes may exist as distinct proteins or as a single multidomain protein. The PTS catalyzes the uptake of carbohydrates and their conversion into their respective phosphoesters during transport. There are four successive phosphoryl transfers in the PTS. Initial autophosphorylation of EI, using PEP as a substrate, is followed by transfer of the phosphoryl group from EI to HPr. EIIA catalyzes the self-phosphoryl transfer from HPr after which the phosphoryl group is transferred to histidine or cysteine residues of EIIB. The sugar is transported through the membrane-bound EIIC and is phosphorylated by the appropriate sugar-specific EIIB.

[Interactions and regulation (reference wiring, genes placed by orthology)]
ptsI activates ptsH by phosphorylation.
ptsH activates the complex of crr + ptsG, nagE, crr, ACSJGL_14135 [bglF]/ACSJGL_15335 [bglF], the complex of ascF + crr and manX by phosphorylation.
The complex of crr + ptsG is linked to D-Glucose 6-phosphate (relation type not given).
manX is linked to D-Mannose 6-phosphate (relation type not given).
nagE is linked to N-Acetyl-D-glucosamine 6-phosphate (relation type not given).
crr is linked to Maltose 6'-phosphate/D-Glucose 6-phosphate (relation type not given).
ACSJGL_14135 [bglF]/ACSJGL_15335 [bglF] is linked to Arbutin 6-phosphate/Salicin 6-phosphate (relation type not given).
The complex of ascF + crr is linked to Arbutin 6-phosphate/Salicin 6-phosphate/6-Phospho-beta-D-glucosyl-(1,4)-D-glucose (relation type not given).
crr is linked to N-Acetylmuramic acid 6-phosphate (relation type not given).
crr is linked to alpha,alpha'-Trehalose 6-phosphate (relation type not given).
D-Glucose is linked to the complex of crr + ptsG (relation type not given).
D-Mannose is linked to manX (relation type not given).
fruK is linked to beta-D-Fructose 1,6-bisphosphate (relation type not given).
N-Acetyl-D-glucosamine is linked to nagE (relation type not given).
Maltose/D-Glucose is linked to crr (relation type not given).
Arbutin/Salicin is linked to ACSJGL_14135 [bglF]/ACSJGL_15335 [bglF] (relation type not given).
Arbutin/Salicin/Cellobiose is linked to the complex of ascF + crr (relation type not given).
Nitrogen is linked to ptsN (relation type not given).
alpha,alpha-Trehalose is linked to crr (relation type not given).
N-Acetylmuramate is linked to crr (relation type not given).

[Genes]
fruK (ACSJGL_10380): 1-phosphofructokinase [K00882; EC 2.7.1.56]
ascF (ACSJGL_08165): beta-glucoside (arbutin/salicin/cellobiose) PTS system EIICB component [K02753; EC 2.7.1.-]
ACSJGL_14135: beta-glucoside-specific PTS transporter subunit IIABC [K02757; EC 2.7.1.-]
ACSJGL_15335: beta-glucoside-specific PTS transporter subunit IIABC [K02757; EC 2.7.1.-]
crr (ACSJGL_14050): sugar PTS system EIIA component [K02777; EC 2.7.1.-]
ptsG (ACSJGL_05945): glucose PTS system EIICB or EIICBA component [K02779; EC 2.7.1.199]
ptsH (ACSJGL_14040): phosphocarrier protein HPr [K02784]
manX (ACSJGL_09070): mannose PTS system EIIAB component [K02794; EC 2.7.1.191]
nagE (ACSJGL_12330): N-acetylglucosamine PTS system EIICBA or EIICB component [K02804; EC 2.7.1.193]
ptsN (ACSJGL_16520): nitrogen PTS system EIIA component [K02806; EC 2.7.1.-]
ptsI (ACSJGL_14045): phosphoenolpyruvate-protein phosphotransferase (PTS system enzyme I) [K08483; EC 2.7.3.9]
